Dimethylallyl diphosphate biosynthesis in Amycolatopsis keratiniphila

Class: Isoprenoid biosynthesis. Proteins placed by automatic annotation (unreviewed entries).

Sub-pathway: dimethylallyl diphosphate from (2E)-4-hydroxy-3-methylbutenyl diphosphate
Step 1 of 1: 4-hydroxy-3-methylbut-2-enyl diphosphate reductase (EC 1.17.7.4). Genes: lytB (AORI_6876, R4TGN8)
  isopentenyl diphosphate + 2 oxidized [2Fe-2S]-[ferredoxin] + H2O = (2E)-4-hydroxy-3-methylbut-2-enyl diphosphate + 2 reduced [2Fe-2S]-[ferredoxin] + 2 H(+) [RHEA:24488]
  dimethylallyl diphosphate + 2 oxidized [2Fe-2S]-[ferredoxin] + H2O = (2E)-4-hydroxy-3-methylbut-2-enyl diphosphate + 2 reduced [2Fe-2S]-[ferredoxin] + 2 H(+) [RHEA:24825]

Sub-pathway: dimethylallyl diphosphate from isopentenyl diphosphate
Step 1 of 1: isopentenyl-diphosphate Delta-isomerase (EC 5.3.3.2). Genes: idi (AORI_7741, R4TJF0)
  isopentenyl diphosphate = dimethylallyl diphosphate [RHEA:23284]
